Disease: VEXAS syndrome
Species: Mus musculus
Database: Rat Genome Database disease ontology annotations
Description: A syndrome that is characterized by blood clots in veins, recurrent fevers, pulmonary abnormalities and vacuoles in myeloid cells and that has material basis in mutation in the UBA1 gene on chromosome Xp11.
Identifier: DOID:0080828
Synonyms: vacuoles, E1 enzyme, X-linked, autoinflammatory and somatic syndrome; VEXAS
Parent terms: is a X-linked monogenic disease; is a syndrome; is a autoimmune disease
Evidence codes: ISO sequence orthology

Genes annotated directly (1):
- Uba1 (ubiquitin-like modifier activating enzyme 1): ISO from OMIM; ISO from ClinVar PMID:16199547
